Organism: Rhodoferax saidenbachensis. Proteins placed by automatic annotation (unreviewed entries).

Sub-pathway: UMP from uracil
Step 1 of 1: uracil phosphoribosyltransferase (EC 2.4.2.9). Genes: upp (RS694_09555, A0A1P8K9S9)
  UMP + diphosphate = 5-phospho-alpha-D-ribose 1-diphosphate + uracil [RHEA:13017]

Sub-pathway: UMP from uridine
Step 1 of 1: uridine/cytidine kinase (EC 2.7.1.48). Genes: udk (RS694_14360, A0A1P8KC93)
  uridine + ATP = UMP + ADP + H(+) [RHEA:16825]
  cytidine + ATP = CMP + ADP + H(+) [RHEA:24674]

Pathway: UMP biosynthesis via salvage pathway (pyrimidine metabolism) in Rhodoferax saidenbachensis.
